MapMan bin: RNA biosynthesis > RNA polymerase II-dependent transcription > transcription co-activation > SAGA complex
Species: Lotus japonicus
Database: MapMan bin assignment (PLAZA 5.0)
Identifier: 15.3.4.3
Parent bin: RNA biosynthesis > RNA polymerase II-dependent transcription > transcription co-activation
Child terms with annotated genes: RNA biosynthesis > RNA polymerase II-dependent transcription > transcription co-activation > SAGA complex > HAT histone acetyltransferase module (8); RNA biosynthesis > RNA polymerase II-dependent transcription > transcription co-activation > SAGA complex > DUB histone deubiquitinating module (3); RNA biosynthesis > RNA polymerase II-dependent transcription > transcription co-activation > SAGA complex > SPT recruitment module (9); RNA biosynthesis > RNA polymerase II-dependent transcription > transcription co-activation > SAGA complex > component CHR5 (1)

RNA biosynthesis > RNA polymerase II-dependent transcription > transcription co-activation > SAGA complex > HAT histone acetyltransferase module (8):
Lj1g0020864 Lj1g0021498 Lj3g0024252 Lj4g0027157 Lj5g0021705 Lj6g0000184 Lj6g0022085 Lj6g0027934

RNA biosynthesis > RNA polymerase II-dependent transcription > transcription co-activation > SAGA complex > DUB histone deubiquitinating module (3):
Lj6g0019722, Lj5g0010119, Lj1g0017105

RNA biosynthesis > RNA polymerase II-dependent transcription > transcription co-activation > SAGA complex > SPT recruitment module (9):
- Lj1g0012759
- Lj2g0011330
- Lj2g0019889
- Lj3g0013610
- Lj4g0007887
- Lj5g0021824
- Lj5g0024614
- Lj5g0024632
- Lj6g0023005

RNA biosynthesis > RNA polymerase II-dependent transcription > transcription co-activation > SAGA complex > component CHR5 (1):
- LjContig00049g0001527
